AGORA2 Bacteroides clarus ERR2230074: Transport, periplasmatic
Organism: Bacteroides clarus ERR2230074
250 reactions.

1. 1,2-Diacyl-sn-glycerol (dioctadecanoyl, n-C18:0) diffusion extracellular to periplasm
   1,2-Diacyl-sn-glycerol (dioctadecanoyl, n-C18:0) [extracellular space] <=> 1,2-Diacyl-sn-glycerol (dioctadecanoyl, n-C18:0) [periplasm]

2. 1,2 diacylglycerol transport (extracellular to cytoplasm, n-C18:0), periplasmatic
   1,2-Diacyl-sn-glycerol (dioctadecanoyl, n-C18:0) [periplasm] => 1,2-Diacyl-sn-glycerol (dioctadecanoyl, n-C18:0) [cytosol]

3. (S)-propane-1,2-diol diffusion extracellular to periplasm
   (S)-propane-1,2-diol [extracellular space] <=> (S)-propane-1,2-diol [periplasm]

4. S-Propane-1,2-diol facilitated transport, periplasmatic
   (S)-propane-1,2-diol [periplasm] <=> (S)-propane-1,2-diol [cytosol]

5. meso-2,6-Diaminoheptanedioate diffusion extracellular to periplasm
   meso-2,6-Diaminoheptanedioate [extracellular space] <=> meso-2,6-Diaminoheptanedioate [periplasm]

6. meso-2,6-Diaminoheptanedioate transport via proton symport, reversible, periplasmatic
   meso-2,6-Diaminoheptanedioate [periplasm] + H+ [periplasm] <=> meso-2,6-Diaminoheptanedioate [cytosol] + H+ [cytosol]

7. 4-Aminobenzoate diffusion extracellular to periplasm
   4-Aminobenzoate [extracellular space] <=> 4-Aminobenzoate [periplasm]

8. 4-aminobenzoic acid transport via proton symport, periplasmatic
   4-Aminobenzoate [periplasm] + H+ [periplasm] => 4-Aminobenzoate [cytosol] + H+ [cytosol]

9. acetate diffusion extracellular to periplasm
   Acetate [extracellular space] <=> Acetate [periplasm]

10. acetate transporter, periplasmatic
   Acetate [periplasm] <=> Acetate [cytosol]

11. Adenine diffusion extracellular to periplasm
   Adenine [extracellular space] <=> Adenine [periplasm]

12. adenine transport in via proton symport, periplasmatic
   Adenine [periplasm] + H+ [periplasm] => Adenine [cytosol] + H+ [cytosol]

13. Adenosine diffusion extracellular to periplasm
   Adenosine [extracellular space] <=> Adenosine [periplasm]

14. Adenosine Transport Cnt3, periplasmatic
   Adenosine [periplasm] + H+ [periplasm] <=> Adenosine [cytosol] + H+ [cytosol]

15. Adenosylcobalamin diffusion extracellular to periplasm
   Adenosylcobalamin [extracellular space] <=> Adenosylcobalamin [periplasm]

16. Adenosylcobalamin transport via ABC system, periplasmatic
   Adenosylcobalamin [periplasm] + ATP [cytosol] + H2O [cytosol] => Adenosylcobalamin [cytosol] + ADP [cytosol] + H+ [cytosol] + phosphate [cytosol]

17. L-alanine diffusion extracellular to periplasm
   L-alanine [extracellular space] <=> L-alanine [periplasm]

18. L-Alanine Reversible Transport via Proton Symport, periplasmatic
   L-alanine [periplasm] + H+ [periplasm] <=> L-alanine [cytosol] + H+ [cytosol]

19. L-arginine diffusion extracellular to periplasm
   L-arginine [extracellular space] <=> L-arginine [periplasm]

20. L arginine transport in via proton symport, periplasmatic
   L-arginine [periplasm] + H+ [periplasm] => L-arginine [cytosol] + H+ [cytosol]

21. Arsenobetaine diffusion extracellular to periplasm
   Arsenobetaine [extracellular space] <=> Arsenobetaine [periplasm]

22. arsenobetaine transport in via ABC system, periplasmatic
   Arsenobetaine [periplasm] + ATP [cytosol] + H2O [cytosol] => ADP [cytosol] + Arsenobetaine [cytosol] + H+ [cytosol] + phosphate [cytosol]

23. L-asparagine diffusion extracellular to periplasm
   L-asparagine [extracellular space] <=> L-asparagine [periplasm]

24. L-asparagine reversible transport via proton symport, periplasmatic
   L-asparagine [periplasm] + H+ [periplasm] <=> L-asparagine [cytosol] + H+ [cytosol]

25. L-aspartate diffusion extracellular to periplasm
   L-aspartate [extracellular space] <=> L-aspartate [periplasm]

26. L-aspartate reversible transport via proton symport, periplasmatic
   L-aspartate [periplasm] + H+ [periplasm] <=> L-aspartate [cytosol] + H+ [cytosol]

27. Biotin diffusion extracellular to periplasm
   Biotin [extracellular space] <=> Biotin [periplasm]

28. Biotin transport via ABC system, periplasmatic
   ATP [cytosol] + Biotin [periplasm] + H2O [cytosol] => ADP [cytosol] + Biotin [cytosol] + H+ [cytosol] + phosphate [cytosol]

29. calcium(2+) diffusion extracellular to periplasm, EC 3.6.3.8
   calcium(2+) [extracellular space] <=> calcium(2+) [periplasm]

30. citrate-ca2[c]:H+ symporter, periplasmatic
   calcium(2+) [periplasm] + Citrate [periplasm] + H+ [periplasm] <=> calcium(2+) [cytosol] + Citrate [cytosol] + H+ [cytosol]

31. Cob(I)alamin diffusion extracellular to periplasm
   Cob(I)alamin [extracellular space] <=> Cob(I)alamin [periplasm]

32. Cob(1)alamin transport via ABC system, periplasmatic, EC 3.6.3.33
   ATP [cytosol] + Cob(I)alamin [periplasm] + H2O [cytosol] => ADP [cytosol] + Cob(I)alamin [cytosol] + H+ [cytosol] + phosphate [cytosol]

33. Cob(II)alamin diffusion extracellular to periplasm
   Cob(II)alamin [extracellular space] <=> Cob(II)alamin [periplasm]

34. Cob(II)alamin transport via ABC system, periplasmatic
   ATP [cytosol] + Cob(II)alamin [periplasm] + H2O [cytosol] => ADP [cytosol] + Cob(II)alamin [cytosol] + H+ [cytosol] + phosphate [cytosol]

35. cadmium transport out via ABC system, periplasmatic
   ATP [cytosol] + Cadmium [cytosol] + H2O [cytosol] => ADP [cytosol] + Cadmium [periplasm] + H+ [cytosol] + phosphate [cytosol]

36. Cadmium diffusion extracellular to periplasm
   Cadmium [extracellular space] <=> Cadmium [periplasm]

37. cellobiose diffusion extracellular to periplasm
   cellobiose [extracellular space] <=> cellobiose [periplasm]

38. Cellobiose transport via ATP transporter, periplasmatic
   ATP [cytosol] + cellobiose [periplasm] + H2O [cytosol] => ADP [cytosol] + cellobiose [cytosol] + H+ [cytosol] + phosphate [cytosol]

39. Cholesterol uptake (extracellular), periplasmatic
   cholesterol [periplasm] => cholesterol [cytosol]

40. Citrate diffusion extracellular to periplasm
   Citrate [extracellular space] <=> Citrate [periplasm]

41. Chloride diffusion extracellular to periplasm
   Chloride [extracellular space] <=> Chloride [periplasm]

42. Major Facilitator(MFS) TCDB:2.A.1.14.6, periplasmatic
   Chloride [periplasm] <=> Chloride [cytosol]

43. carbon dioxide diffusion extracellular to periplasm
   CO2 [extracellular space] <=> CO2 [periplasm]

44. CO2 Transporter via Diffusion, periplasmatic
   CO2 [periplasm] <=> CO2 [cytosol]

45. Co2+ diffusion extracellular to periplasm
   Co2+ [extracellular space] <=> Co2+ [periplasm]

46. Cobalt transport via ABC system, periplasmatic
   ATP [cytosol] + Co2+ [periplasm] + H2O [cytosol] => ADP [cytosol] + Co2+ [cytosol] + H+ [cytosol] + phosphate [cytosol]

47. chromate transport out via proton antiport, periplasmatic
   chromate [cytosol] + H+ [periplasm] <=> chromate [periplasm] + H+ [cytosol]

48. chromate diffusion extracellular to periplasm
   chromate [extracellular space] <=> chromate [periplasm]

49. crotonobetaine diffusion extracellular to periplasm
   crotonobetaine [extracellular space] <=> crotonobetaine [periplasm]

50. Crotono-betaine ABC transport, periplasmatic
   ATP [cytosol] + crotonobetaine [periplasm] + H2O [cytosol] => ADP [cytosol] + crotonobetaine [cytosol] + H+ [cytosol] + phosphate [cytosol]

51. Cu2+ diffusion extracellular to periplasm
   Cu2+ [extracellular space] <=> Cu2+ [periplasm]

52. Copper transport via ABC system, periplasmatic
   ATP [cytosol] + Cu2+ [periplasm] + H2O [cytosol] => ADP [cytosol] + Cu2+ [cytosol] + H+ [cytosol] + phosphate [cytosol]

53. Copper export via ATPase, periplasmatic
   ATP [cytosol] + Cu2+ [cytosol] + H2O [cytosol] => ADP [cytosol] + Cu2+ [periplasm] + H+ [cytosol] + phosphate [cytosol]

54. L-cysteine diffusion extracellular to periplasm
   L-cysteine [extracellular space] <=> L-cysteine [periplasm]

55. L-cysteine reversible transport via proton symport, periplasmatic
   L-cysteine [periplasm] + H+ [periplasm] <=> L-cysteine [cytosol] + H+ [cytosol]

56. Cytidine diffusion extracellular to periplasm
   Cytidine [extracellular space] <=> Cytidine [periplasm]

57. Cytidine Transport in via Proton Symport, Reversible, periplasmatic
   Cytidine [periplasm] + H+ [periplasm] <=> Cytidine [cytosol] + H+ [cytosol]

58. 2-deoxyadenosine diffusion extracellular to periplasm
   2-deoxyadenosine [extracellular space] <=> 2-deoxyadenosine [periplasm]

59. deoxyadenosine transport in via proton symport reversible, periplasmatic
   2-deoxyadenosine [periplasm] + H+ [periplasm] <=> 2-deoxyadenosine [cytosol] + H+ [cytosol]

60. Deoxycytidine diffusion extracellular to periplasm
   Deoxycytidine [extracellular space] <=> Deoxycytidine [periplasm]

61. deoxycytidine transport in via proton symport reversible, periplasmatic
   Deoxycytidine [periplasm] + H+ [periplasm] <=> Deoxycytidine [cytosol] + H+ [cytosol]

62. Deoxyguanosine diffusion extracellular to periplasm
   Deoxyguanosine [extracellular space] <=> Deoxyguanosine [periplasm]

63. deoxyguanosine transport in via proton symport, periplasmatic
   Deoxyguanosine [periplasm] + H+ [periplasm] => Deoxyguanosine [cytosol] + H+ [cytosol]

64. Deoxyinosine diffusion extracellular to periplasm
   Deoxyinosine [extracellular space] <=> Deoxyinosine [periplasm]

65. deoxyinosine transport in via proton symport, periplasmatic
   Deoxyinosine [periplasm] + H+ [periplasm] => Deoxyinosine [cytosol] + H+ [cytosol]

66. Deoxyuridine diffusion extracellular to periplasm
   Deoxyuridine [extracellular space] <=> Deoxyuridine [periplasm]

67. deoxyuridine transport in via proton symport, periplasmatic
   Deoxyuridine [periplasm] + H+ [periplasm] => Deoxyuridine [cytosol] + H+ [cytosol]

68. Fe2+ diffusion extracellular to periplasm
   Fe2+ [extracellular space] <=> Fe2+ [periplasm]

69. iron (II) transport via ABC system, periplasmatic
   ATP [cytosol] + Fe2+ [periplasm] + H2O [cytosol] => ADP [cytosol] + Fe2+ [cytosol] + H+ [cytosol] + phosphate [cytosol]

70. Fe3+ diffusion extracellular to periplasm
   Fe3+ [extracellular space] <=> Fe3+ [periplasm]

71. iron (III) transport via ABC system, periplasmatic, EC 3.6.3.30
   ATP [cytosol] + Fe3+ [periplasm] + H2O [cytosol] => ADP [cytosol] + Fe3+ [cytosol] + H+ [cytosol] + phosphate [cytosol]

72. Folate diffusion extracellular to periplasm
   Folate [extracellular space] <=> Folate [periplasm]

73. Folate transport via ECF transporter, periplasmatic
   ATP [cytosol] + Folate [periplasm] + H2O [cytosol] => ADP [cytosol] + Folate [cytosol] + H+ [cytosol] + phosphate [cytosol]

74. Formate diffusion extracellular to periplasm
   Formate [extracellular space] <=> Formate [periplasm]

75. formate transport via diffusion, periplasmatic
   Formate [periplasm] <=> Formate [cytosol]

76. Fumarate diffusion extracellular to periplasm
   Fumarate [extracellular space] <=> Fumarate [periplasm]

77. fumarate irreversible transport via symport, periplasmatic
   Fumarate [periplasm] + H+ [periplasm] => Fumarate [cytosol] + H+ [cytosol]

78. galactitol diffusion extracellular to periplasm
   galactitol [extracellular space] <=> galactitol [periplasm]

79. Galactitol transport via PEP:Pyr PTS, periplasmatic
   galactitol [periplasm] + Phosphoenolpyruvate [cytosol] => Galactitol 1-phosphate [cytosol] + Pyruvate [cytosol]

80. Transport of Pyruvate Reversible via Proton Symport, periplasmatic
   H+ [periplasm] + Pyruvate [periplasm] <=> H+ [cytosol] + Pyruvate [cytosol]

81. galacturonate transport in via proton symport, periplasmatic
   D-Galacturonate [cytosol] + H+ [cytosol] <=> D-Galacturonate [periplasm] + H+ [periplasm]

82. D-Galacturonate diffusion extracellular to periplasm
   D-Galacturonate [extracellular space] <=> D-Galacturonate [periplasm]

83. gamma-butyrobetaine diffusion extracellular to periplasm
   gamma-butyrobetaine [extracellular space] <=> gamma-butyrobetaine [periplasm]

84. gbbtn[c] ABC transport, periplasmatic
   ATP [cytosol] + gamma-butyrobetaine [periplasm] + H2O [cytosol] => ADP [cytosol] + gamma-butyrobetaine [cytosol] + H+ [cytosol] + phosphate [cytosol]

85. D-glucuronate diffusion extracellular to periplasm
   D-glucuronate [extracellular space] <=> D-glucuronate [periplasm]

86. glucuronate transport in via proton symport, periplasmatic
   D-glucuronate [periplasm] + H+ [periplasm] <=> D-glucuronate [cytosol] + H+ [cytosol]

87. D-glucose diffusion extracellular to periplasm
   D-glucose [extracellular space] <=> D-glucose [periplasm]

88. D-glucose transport via ABC system, periplasmatic, EC 3.6.3.17
   ATP [cytosol] + D-glucose [periplasm] + H2O [cytosol] => ADP [cytosol] + D-glucose [cytosol] + H+ [cytosol] + phosphate [cytosol]

89. L-glutamine diffusion extracellular to periplasm
   L-glutamine [extracellular space] <=> L-glutamine [periplasm]

90. L-glutamine reversible transport via proton symport, periplasmatic
   L-glutamine [periplasm] + H+ [periplasm] <=> L-glutamine [cytosol] + H+ [cytosol]

91. L-glutamate diffusion extracellular to periplasm
   L-glutamate [extracellular space] <=> L-glutamate [periplasm]

92. L-glutamate transport via proton symport, reversible, periplasmatic
   L-glutamate [periplasm] + H+ [periplasm] <=> L-glutamate [cytosol] + H+ [cytosol]

93. glycine betaine diffusion extracellular to periplasm
   glycine betaine [extracellular space] <=> glycine betaine [periplasm]

94. Glycine betaine transport via ABC system, periplasmatic
   ATP [cytosol] + glycine betaine [periplasm] + H2O [cytosol] => ADP [cytosol] + glycine betaine [cytosol] + H+ [cytosol] + phosphate [cytosol]

95. Glycerol 3-phosphate diffusion extracellular to periplasm
   Glycerol 3-phosphate [extracellular space] <=> Glycerol 3-phosphate [periplasm]

96. glycerol-3-phosphate transport in via proton symport irreversible, periplasmatic
   Glycerol 3-phosphate [periplasm] + H+ [periplasm] => Glycerol 3-phosphate [cytosol] + H+ [cytosol]

97. Glycerol diffusion extracellular to periplasm
   Glycerol [extracellular space] <=> Glycerol [periplasm]

98. Glycerol Transport via Channel, periplasmatic
   Glycerol [cytosol] <=> Glycerol [periplasm]

99. Glycine diffusion extracellular to periplasm
   Glycine [extracellular space] <=> Glycine [periplasm]

100. Glycine Reversible Transport via Proton Symport, periplasmatic
   Glycine [periplasm] + H+ [periplasm] <=> Glycine [cytosol] + H+ [cytosol]

101. Guanosine diffusion extracellular to periplasm
   Guanosine [extracellular space] <=> Guanosine [periplasm]

102. Guanosine Transport in via Proton Symport Reversible, periplasmatic
   Guanosine [periplasm] + H+ [periplasm] <=> Guanosine [cytosol] + H+ [cytosol]

103. Oxidized glutathione diffusion extracellular to periplasm
   Oxidized glutathione [extracellular space] <=> Oxidized glutathione [periplasm]

104. oxidized glutathione irreversible uniport, periplasmatic
   Oxidized glutathione [periplasm] => Oxidized glutathione [cytosol]

105. Guanine diffusion extracellular to periplasm
   Guanine [extracellular space] <=> Guanine [periplasm]

106. guanine transport in via proton symport, periplasmatic
   Guanine [periplasm] + H+ [periplasm] => Guanine [cytosol] + H+ [cytosol]

107. Water diffusion extracellular to periplasm
   H2O [extracellular space] <=> H2O [periplasm]

108. H2O Transport via Diffusion, periplasmatic
   H2O [periplasm] <=> H2O [cytosol]

109. Hydrogen sulfide diffusion extracellular to periplasm
   Hydrogen sulfide [extracellular space] <=> Hydrogen sulfide [periplasm]

110. h2s transport (diffusion), periplasmatic
   Hydrogen sulfide [periplasm] <=> Hydrogen sulfide [cytosol]

111. hydrogen transport, periplasmatic
   Hydrogen [cytosol] <=> Hydrogen [periplasm]

112. Hydrogen diffusion extracellular to periplasm
   Hydrogen [extracellular space] <=> Hydrogen [periplasm]

113. Mercury (Hg+2) ABC transporter, periplasmatic
   ATP [cytosol] + H2O [cytosol] + Hg2+ [cytosol] => ADP [cytosol] + H+ [cytosol] + Hg2+ [periplasm] + phosphate [cytosol]

114. Hg2+ diffusion extracellular to periplasm
   Hg2+ [extracellular space] <=> Hg2+ [periplasm]

115. L-histidine diffusion extracellular to periplasm
   L-histidine [extracellular space] <=> L-histidine [periplasm]

116. L-histidine reversible transport via proton symport, periplasmatic
   H+ [periplasm] + L-histidine [periplasm] <=> H+ [cytosol] + L-histidine [cytosol]

117. Hypoxanthine diffusion extracellular to periplasm
   Hypoxanthine [extracellular space] <=> Hypoxanthine [periplasm]

118. Hypoxanthine Transport, periplasmatic
   Hypoxanthine [periplasm] <=> Hypoxanthine [cytosol]

119. proton diffusion extracellular to periplasm
   H+ [extracellular space] <=> H+ [periplasm]

120. L-isoleucine diffusion extracellular to periplasm
   L-isoleucine [extracellular space] <=> L-isoleucine [periplasm]

121. L-isoleucine reversible transport via proton symport, periplasmatic
   H+ [periplasm] + L-isoleucine [periplasm] <=> H+ [cytosol] + L-isoleucine [cytosol]

122. Indole diffusion extracellular to periplasm
   Indole [extracellular space] <=> Indole [periplasm]

123. Indole transport via proton symport, reversible, periplasmatic
   H+ [periplasm] + Indole [periplasm] <=> H+ [cytosol] + Indole [cytosol]

124. Inosine diffusion extracellular to periplasm
   Inosine [extracellular space] <=> Inosine [periplasm]

125. Inosine Transport in via Proton Symport, Reversible, periplasmatic
   H+ [periplasm] + Inosine [periplasm] <=> H+ [cytosol] + Inosine [cytosol]

126. Isobutyrate, 2-Methylpropanoate diffusion extracellular to periplasm
   Isobutyrate, 2-Methylpropanoate [extracellular space] <=> Isobutyrate, 2-Methylpropanoate [periplasm]

127. Isobutyrate transport via proton symport, periplasmatic
   H+ [periplasm] + Isobutyrate, 2-Methylpropanoate [periplasm] <=> H+ [cytosol] + Isobutyrate, 2-Methylpropanoate [cytosol]

128. Isocaproate diffusion extracellular to periplasm
   Isocaproate [extracellular space] <=> Isocaproate [periplasm]

129. Isocaproate transport via proton symport, periplasmatic
   H+ [periplasm] + Isocaproate [periplasm] <=> H+ [cytosol] + Isocaproate [cytosol]

130. Isovalerate, 3-Methylbutanoate diffusion extracellular to periplasm
   Isovalerate, 3-Methylbutanoate [extracellular space] <=> Isovalerate, 3-Methylbutanoate [periplasm]

131. Isovalerate transport via proton symport, periplasmatic
   H+ [periplasm] + Isovalerate, 3-Methylbutanoate [periplasm] <=> H+ [cytosol] + Isovalerate, 3-Methylbutanoate [cytosol]

132. potassium diffusion extracellular to periplasm
   potassium [extracellular space] <=> potassium [periplasm]

133. potassium transport via uniport reversible (facilitated diffusion), periplasmatic
   potassium [periplasm] <=> potassium [cytosol]

134. potassium proton antiporter irreversible, periplasmatic
   H+ [periplasm] + potassium [cytosol] => H+ [cytosol] + potassium [periplasm]

135. D-lactate diffusion extracellular to periplasm
   D-lactate [extracellular space] <=> D-lactate [periplasm]

136. D-Lactate Transport via Proton Symport, periplasmatic
   H+ [periplasm] + D-lactate [periplasm] <=> H+ [cytosol] + D-lactate [cytosol]

137. L-lactate diffusion extracellular to periplasm
   L-lactate [extracellular space] <=> L-lactate [periplasm]

138. L-lactate reversible transport via proton symport irreversible, periplasmatic
   H+ [periplasm] + L-lactate [periplasm] => H+ [cytosol] + L-lactate [cytosol]

139. Lactose diffusion extracellular to periplasm
   Lactose [extracellular space] <=> Lactose [periplasm]

140. lactose transport via ABC system (import), periplasmatic
   ATP [cytosol] + H2O [cytosol] + Lactose [periplasm] => ADP [cytosol] + H+ [cytosol] + Lactose [cytosol] + phosphate [cytosol]

141. L-leucine diffusion extracellular to periplasm
   L-leucine [extracellular space] <=> L-leucine [periplasm]

142. L-leucine reversible transport via proton symport, periplasmatic
   H+ [periplasm] + L-leucine [periplasm] <=> H+ [cytosol] + L-leucine [cytosol]

143. L-lysine diffusion extracellular to periplasm
   L-lysine [extracellular space] <=> L-lysine [periplasm]

144. L-lysine transport out via proton antiport reversible, periplasmatic
   H+ [periplasm] + L-lysine [cytosol] <=> H+ [cytosol] + L-lysine [periplasm]

145. Maltose diffusion extracellular to periplasm
   Maltose [extracellular space] <=> Maltose [periplasm]

146. maltose transport via ABC system, periplasmatic, EC 3.6.3.19
   ATP [cytosol] + H2O [cytosol] + Maltose [periplasm] => ADP [cytosol] + H+ [cytosol] + Maltose [cytosol] + phosphate [cytosol]

147. mannotriose (beta-1,4) diffusion extracellular to periplasm
   mannotriose (beta-1,4) [extracellular space] <=> mannotriose (beta-1,4) [periplasm]

148. mannotriose transport via ABC transporter, periplasmatic
   ATP [cytosol] + H2O [cytosol] + mannotriose (beta-1,4) [periplasm] => ADP [cytosol] + H+ [cytosol] + mannotriose (beta-1,4) [cytosol] + phosphate [cytosol]

149. D-Mannose diffusion extracellular to periplasm
   D-Mannose [extracellular space] <=> D-Mannose [periplasm]

150. mannose transport via ABC transporter, periplasmatic
   ATP [cytosol] + H2O [cytosol] + D-Mannose [periplasm] => ADP [cytosol] + H+ [cytosol] + D-Mannose [cytosol] + phosphate [cytosol]

151. L-methionine diffusion extracellular to periplasm
   L-methionine [extracellular space] <=> L-methionine [periplasm]

152. L-methionine reversible transport via proton symport, periplasmatic
   H+ [periplasm] + L-methionine [periplasm] <=> H+ [cytosol] + L-methionine [cytosol]

153. magnesium diffusion extracellular to periplasm
   magnesium [extracellular space] <=> magnesium [periplasm]

154. magnesium transport via ABC system, periplasmatic
   ATP [cytosol] + H2O [cytosol] + magnesium [periplasm] => ADP [cytosol] + H+ [cytosol] + magnesium [cytosol] + phosphate [cytosol]

155. Menaquinone Secretion/ Uptake (Menaquinone 8), periplasmatic
   Menaquinone 8 [cytosol] <=> Menaquinone 8 [periplasm]

156. Menaquinone 8 diffusion extracellular to periplasm
   Menaquinone 8 [extracellular space] <=> Menaquinone 8 [periplasm]

157. Mn2+ diffusion extracellular to periplasm
   Mn2+ [extracellular space] <=> Mn2+ [periplasm]

158. manganese transport in via proton symport, periplasmatic
   H+ [periplasm] + Mn2+ [periplasm] => H+ [cytosol] + Mn2+ [cytosol]

159. Menaquinone 7 diffusion extracellular to periplasm
   Menaquinone 7 [extracellular space] <=> Menaquinone 7 [periplasm]

160. Menaquinone secretion (menaquinone 7), periplasmatic
   Menaquinone 7 [periplasm] => Menaquinone 7 [cytosol]

161. Sodium diffusion extracellular to periplasm
   Sodium [extracellular space] <=> Sodium [periplasm]

162. Nicotinic acid transport by proton symport reversible, periplasmatic
   H+ [cytosol] + Nicotinate [cytosol] <=> H+ [periplasm] + Nicotinate [periplasm]

163. Nicotinate diffusion extracellular to periplasm
   Nicotinate [extracellular space] <=> Nicotinate [periplasm]

164. Sodium Proton Antiporter (H:Na Is 1:1), periplasmatic
   H+ [periplasm] + Sodium [cytosol] <=> H+ [cytosol] + Sodium [periplasm]

165. Nicotinamide transport by proton symport reversible, periplasmatic
   H+ [cytosol] + Nicotinamide [cytosol] <=> H+ [periplasm] + Nicotinamide [periplasm]

166. Nicotinamide diffusion extracellular to periplasm
   Nicotinamide [extracellular space] <=> Nicotinamide [periplasm]

167. Transport of Ammonium ion, periplasmatic
   Ammonium [periplasm] <=> Ammonium [cytosol]

168. Ammonium diffusion extracellular to periplasm
   Ammonium [extracellular space] <=> Ammonium [periplasm]

169. Nitrate diffusion extracellular to periplasm
   Nitrate [extracellular space] <=> Nitrate [periplasm]

170. nitrate transport via ABC system, periplasmatic, EC 3.6.3.26
   ATP [cytosol] + H2O [cytosol] + Nitrate [periplasm] => ADP [cytosol] + H+ [cytosol] + Nitrate [cytosol] + phosphate [cytosol]

171. O2 transport in via diffusion, periplasmatic
   O2 [periplasm] => O2 [cytosol]

172. O2 diffusion extracellular to periplasm
   O2 [extracellular space] <=> O2 [periplasm]

173. Ornithine diffusion extracellular to periplasm
   Ornithine [extracellular space] <=> Ornithine [periplasm]

174. orntithine reversible transport in via proton symport, periplasmatic
   H+ [periplasm] + Ornithine [periplasm] <=> H+ [cytosol] + Ornithine [cytosol]

175. Orotate Transporter, periplasmatic
   H+ [periplasm] + Orotate [periplasm] => H+ [cytosol] + Orotate [cytosol]

176. Lead diffusion extracellular to periplasm
   Lead [extracellular space] <=> Lead [periplasm]

177. Lead (Pb+2) ABC transporter, periplasmatic
   ATP [cytosol] + H2O [cytosol] + Lead [cytosol] => ADP [cytosol] + H+ [cytosol] + Lead [periplasm] + phosphate [cytosol]

178. Protoheme diffusion extracellular to periplasm
   Protoheme [extracellular space] <=> Protoheme [periplasm]

179. Heme transport via ABC system, periplasmatic
   ATP [cytosol] + H2O [cytosol] + Protoheme [periplasm] => ADP [cytosol] + H+ [cytosol] + Protoheme [cytosol] + phosphate [cytosol]

180. L-phenylalanine diffusion extracellular to periplasm
   L-phenylalanine [extracellular space] <=> L-phenylalanine [periplasm]

181. L-phenylalanine reversible transport via proton symport, periplasmatic
   H+ [periplasm] + L-phenylalanine [periplasm] <=> H+ [cytosol] + L-phenylalanine [cytosol]

182. phosphate transport via ABC system, periplasmatic
   ATP [cytosol] + H2O [cytosol] + phosphate [periplasm] => ADP [cytosol] + H+ [cytosol] + 2 phosphate [cytosol]

183. PIt6b irreversible, periplasmatic
   H+ [periplasm] + phosphate [periplasm] => H+ [cytosol] + phosphate [cytosol]

184. PIt7ir, periplasmatic
   3 Sodium [periplasm] + phosphate [periplasm] => 3 Sodium [cytosol] + phosphate [cytosol]

185. hydrogenphosphate diffusion extracellular to periplasm
   phosphate [extracellular space] <=> phosphate [periplasm]

186. (R)-Pantothenate diffusion extracellular to periplasm
   (R)-Pantothenate [extracellular space] <=> (R)-Pantothenate [periplasm]

187. Pantothenate transport via ECF transporter, periplasmatic
   ATP [cytosol] + H2O [cytosol] + (R)-Pantothenate [periplasm] => ADP [cytosol] + H+ [cytosol] + phosphate [cytosol] + (R)-Pantothenate [cytosol]

188. Propionate transport via proton symport reversible, periplasmatic
   H+ [cytosol] + Propionate [cytosol] <=> H+ [periplasm] + Propionate [periplasm]

189. propionate diffusion extracellular to periplasm
   Propionate [extracellular space] <=> Propionate [periplasm]

190. Diphosphate export via proton symport, periplasmatic
   H+ [cytosol] + Diphosphate [cytosol] => H+ [periplasm] + Diphosphate [periplasm]

191. Diphosphate diffusion extracellular to periplasm
   Diphosphate [extracellular space] <=> Diphosphate [periplasm]

192. L-proline diffusion extracellular to periplasm
   L-proline [extracellular space] <=> L-proline [periplasm]

193. L-Proline Reversible Transport via Proton Symport, periplasmatic
   H+ [periplasm] + L-proline [periplasm] <=> H+ [cytosol] + L-proline [cytosol]

194. Putrescine diffusion extracellular to periplasm
   Putrescine [extracellular space] <=> Putrescine [periplasm]

195. Putrescine-ABC transport, periplasmatic, EC 3.6.3.31
   ATP [cytosol] + H2O [cytosol] + Putrescine [periplasm] => ADP [cytosol] + H+ [cytosol] + phosphate [cytosol] + Putrescine [cytosol]

196. Pyridoxamine diffusion extracellular to periplasm
   Pyridoxamine [extracellular space] <=> Pyridoxamine [periplasm]

197. Pyridoxamine transport via ECF transporter, periplasmatic
   ATP [cytosol] + H2O [cytosol] + Pyridoxamine [periplasm] => ADP [cytosol] + H+ [cytosol] + phosphate [cytosol] + Pyridoxamine [cytosol]

198. Pyridoxine diffusion extracellular to periplasm
   Pyridoxine [extracellular space] <=> Pyridoxine [periplasm]

199. Pyridoxine transport via ECF transporter, periplasmatic
   ATP [cytosol] + H2O [cytosol] + Pyridoxine [periplasm] => ADP [cytosol] + H+ [cytosol] + phosphate [cytosol] + Pyridoxine [cytosol]

200. Pyridoxal diffusion extracellular to periplasm
   Pyridoxal [extracellular space] <=> Pyridoxal [periplasm]

201. Pyridoxal transport via ECF transporter, periplasmatic
   ATP [cytosol] + H2O [cytosol] + Pyridoxal [periplasm] => ADP [cytosol] + H+ [cytosol] + phosphate [cytosol] + Pyridoxal [cytosol]

202. pyruvate diffusion extracellular to periplasm
   Pyruvate [extracellular space] <=> Pyruvate [periplasm]

203. Raffinose diffusion extracellular to periplasm
   Raffinose [extracellular space] <=> Raffinose [periplasm]

204. raffinose transport via ABC system (import), periplasmatic
   ATP [cytosol] + H2O [cytosol] + Raffinose [periplasm] => ADP [cytosol] + H+ [cytosol] + phosphate [cytosol] + Raffinose [cytosol]

205. Riboflavin diffusion extracellular to periplasm
   Riboflavin [extracellular space] <=> Riboflavin [periplasm]

206. riboflavin transport in via proton symport reversible, periplasmatic
   H+ [periplasm] + Riboflavin [periplasm] <=> H+ [cytosol] + Riboflavin [cytosol]

207. L-Rhamnose diffusion extracellular to periplasm
   L-Rhamnose [extracellular space] <=> L-Rhamnose [periplasm]

208. L-rhamnose transport via proton symport, periplasmatic
   H+ [periplasm] + L-Rhamnose [periplasm] <=> H+ [cytosol] + L-Rhamnose [cytosol]

209. L-serine diffusion extracellular to periplasm
   L-serine [extracellular space] <=> L-serine [periplasm]

210. L-serine reversible transport via proton symport, periplasmatic
   H+ [periplasm] + L-serine [periplasm] <=> H+ [cytosol] + L-serine [cytosol]

211. Siroheme diffusion extracellular to periplasm
   Siroheme [extracellular space] <=> Siroheme [periplasm]

212. Siroheme transport via ABC system, periplasmatic
   ATP [cytosol] + H2O [cytosol] + Siroheme [periplasm] => ADP [cytosol] + H+ [cytosol] + phosphate [cytosol] + Siroheme [cytosol]

213. sulfate diffusion extracellular to periplasm
   sulfate [extracellular space] <=> sulfate [periplasm]

214. sulfate transport in via proton symport, periplasmatic
   H+ [periplasm] + sulfate [periplasm] <=> H+ [cytosol] + sulfate [cytosol]

215. Spermidine diffusion extracellular to periplasm
   Spermidine [extracellular space] <=> Spermidine [periplasm]

216. spermidine transport via ABC system, periplasmatic, EC 3.6.3.31
   ATP [cytosol] + H2O [cytosol] + Spermidine [periplasm] => ADP [cytosol] + H+ [cytosol] + phosphate [cytosol] + Spermidine [cytosol]

217. Stachyose diffusion extracellular to periplasm
   Stachyose [extracellular space] <=> Stachyose [periplasm]

218. stachyose transport via ABC system (import), periplasmatic
   ATP [cytosol] + H2O [cytosol] + Stachyose [periplasm] => ADP [cytosol] + H+ [cytosol] + phosphate [cytosol] + Stachyose [cytosol]

219. Succinate diffusion extracellular to periplasm
   Succinate [extracellular space] <=> Succinate [periplasm]

220. succinate transport via proton symport, periplasmatic
   H+ [periplasm] + Succinate [periplasm] <=> H+ [cytosol] + Succinate [cytosol]

221. Sucrose diffusion extracellular to periplasm
   Sucrose [extracellular space] <=> Sucrose [periplasm]

222. sucrose transport in via proton symport, periplasmatic
   H+ [periplasm] + Sucrose [periplasm] => H+ [cytosol] + Sucrose [cytosol]

223. Thiamin diffusion extracellular to periplasm
   Thiamin [extracellular space] <=> Thiamin [periplasm]

224. thiamine transport via ABC system, periplasmatic
   ATP [cytosol] + H2O [cytosol] + Thiamin [periplasm] => ADP [cytosol] + H+ [cytosol] + phosphate [cytosol] + Thiamin [cytosol]

225. L-threonine diffusion extracellular to periplasm
   L-threonine [extracellular space] <=> L-threonine [periplasm]

226. L-threonine reversible transport via proton symport, periplasmatic
   H+ [periplasm] + L-threonine [periplasm] <=> H+ [cytosol] + L-threonine [cytosol]

227. Thymidine diffusion extracellular to periplasm
   Thymidine [extracellular space] <=> Thymidine [periplasm]

228. Thymidine Transport in via Proton Symport Reversible, periplasmatic
   H+ [periplasm] + Thymidine [periplasm] <=> H+ [cytosol] + Thymidine [cytosol]

229. L-tryptophan diffusion extracellular to periplasm
   L-tryptophan [extracellular space] <=> L-tryptophan [periplasm]

230. L-tryptophan reversible transport via proton symport, periplasmatic
   H+ [periplasm] + L-tryptophan [periplasm] <=> H+ [cytosol] + L-tryptophan [cytosol]

231. tetradecanoate (n-C14:0) diffusion extracellular to periplasm
   tetradecanoate (n-C14:0) [extracellular space] <=> tetradecanoate (n-C14:0) [periplasm]

232. Tetradecanoate transport via proton symport, periplasmatic
   H+ [periplasm] + tetradecanoate (n-C14:0) [periplasm] => H+ [cytosol] + tetradecanoate (n-C14:0) [cytosol]

233. L-tyrosine diffusion extracellular to periplasm
   L-tyrosine [extracellular space] <=> L-tyrosine [periplasm]

234. L-tyrosine reversible transport via proton symport, periplasmatic
   H+ [periplasm] + L-tyrosine [periplasm] <=> H+ [cytosol] + L-tyrosine [cytosol]

235. uracil diffusion extracellular to periplasm
   uracil [extracellular space] <=> uracil [periplasm]

236. uracil transport in via proton symport, periplasmatic
   H+ [periplasm] + uracil [periplasm] => H+ [cytosol] + uracil [cytosol]

237. Urea diffusion extracellular to periplasm
   Urea [extracellular space] <=> Urea [periplasm]

238. Urea Transport via Facilitate Diffusion, periplasmatic
   Urea [periplasm] <=> Urea [cytosol]

239. Uridine diffusion extracellular to periplasm
   Uridine [extracellular space] <=> Uridine [periplasm]

240. Uridine Transport in via Proton Symport Reversible, periplasmatic
   H+ [periplasm] + Uridine [periplasm] <=> H+ [cytosol] + Uridine [cytosol]

241. L-valine diffusion extracellular to periplasm
   L-valine [extracellular space] <=> L-valine [periplasm]

242. L-valine reversible transport via proton symport, periplasmatic
   H+ [periplasm] + L-valine [periplasm] <=> H+ [cytosol] + L-valine [cytosol]

243. Xanthine diffusion extracellular to periplasm
   Xanthine [extracellular space] <=> Xanthine [periplasm]

244. xanthine transport in via proton symport, periplasmatic
   H+ [periplasm] + Xanthine [periplasm] => H+ [cytosol] + Xanthine [cytosol]

245. aldehydo-D-xylose diffusion extracellular to periplasm
   aldehydo-D-xylose [extracellular space] <=> aldehydo-D-xylose [periplasm]

246. D-xylose transport via ABC system, periplasmatic
   ATP [cytosol] + H2O [cytosol] + aldehydo-D-xylose [periplasm] => ADP [cytosol] + H+ [cytosol] + phosphate [cytosol] + aldehydo-D-xylose [cytosol]

247. D-Xylose Reversible Transport, periplasmatic
   aldehydo-D-xylose [periplasm] <=> aldehydo-D-xylose [cytosol]

248. Zinc diffusion extracellular to periplasm
   Zinc [extracellular space] <=> Zinc [periplasm]

249. zinc transport via ABC system, periplasmatic, EC 3.6.3.5
   ATP [cytosol] + H2O [cytosol] + Zinc [periplasm] => ADP [cytosol] + H+ [cytosol] + phosphate [cytosol] + Zinc [cytosol]

250. Diffusion, periplasmatic
   Pyridoxal 5-phosphate [periplasm] <=> Pyridoxal 5-phosphate [cytosol]